Pyruvate metabolism in Dysosmobacter welbionis
Subsystem of 2093857.46 (emmamglass/ProbioticsAndWomensHealth), a genome-scale metabolic model of Dysosmobacter welbionis. It holds 11 reactions and 17 genes.
The model file names no subsystems; reactions are grouped by the subsystem or pathway that their identifiers have in BiGG, VMH, KEGG or MetaCyc, so a group may be only a fragment of its pathway.
The model names genes by KEGG entries, such as mas:Mahau_1308. These are probably homologs, not this organism's own genes.

1. (R)-S-Lactoylglutathione methylglyoxal-lyase (isomerizing) (rxn38132_c), EC 4.4.1.5
   (R)-S-Lactoylglutathione <-> GSH + 2-Oxopropanal  (cytosol)
   Genes: mas:Mahau_1308 or efc:EFAU004_01644 or obj:EIO64_00200 or cpor:BED41_12395

2. Glyoxalase Ii (rxn33079_c), EC 3.1.2.6
   H2O + (R)-S-Lactoylglutathione <-> GSH + H+ + D-Lactate  (cytosol)
   Genes: obj:EIO64_11000 or nmv:NITMOv2_4601 or haxi:HAALTHF_35130n

3. D-Lactate Dehydrogenase (rxn34235_c), EC 1.1.1.28
   D-Lactate + NAD <-> NADH + Pyruvate + H+  (cytosol)
   Genes: cac:CA_C2691

4. NTP:pyruvate O2-phosphotransferase (rxn01667_c), EC 2.7.1.40
   NTP + Pyruvate <-> NDP + Phosphoenolpyruvate + H+  (cytosol)
   Genes: obj:EIO64_12865

5. Ppdk (rxn20655_c), EC 2.7.9.1
   ATP + Phosphate + Pyruvate -> PPi + AMP + Phosphoenolpyruvate + 2 H+  (cytosol)
   Genes: obj:EIO64_09860

6. 'malic' enzyme (rxn37872_c), EC 1.1.1.38, 1.1.1.39
   L-Malate + NAD <-> NADH + CO2 + Pyruvate  (cytosol)
   Genes: obj:EIO64_14855

7. Pyruvate Formate Lyase (rxn34258_c), EC 2.3.1.54
   CoA + Pyruvate <-> Acetyl-CoA + Formate  (cytosol)
   Genes: cno:NT01CX_0385

8. Acetyl-CoA:propanoate CoA-transferase (rxn00677_c), EC 2.8.3.1
   Acetyl-CoA + Propionate <-> Acetate + Propionyl-CoA  (cytosol)
   Genes: obj:EIO64_09510

9. Acetyl-CoA hydrolase (rxn30335_c), EC 3.1.2.1
   H2O + Acetyl-CoA -> CoA + Acetate + H+  (cytosol)
   Genes: wvi:Weevi_0491

10. L-Lactate Dehydrogenase (Ferricytochrome) (rxn35452_c), EC 1.1.2.3
   2 Cytochrome c3+ + L-Lactate <-> 2 Cytochrome c2+ + Pyruvate + 2 H+  (cytosol)
   Genes: spiu:SPICUR_03650

11. D-Lactaldehyde Dehydrogenase (rxn33207_c), EC 1.1.1.21, 1.1.1.78, 1.1.1.79
   D-Lactaldehyde + NAD <-> NADH + H+ + 2-Oxopropanal  (cytosol)
   Genes: papi:SG18_12025 or rgi:RGI145_06990